D-ribose degradation in Niabella soli DSM 19437

Class: Carbohydrate metabolism. Proteins placed by automatic annotation (unreviewed entries).

Sub-pathway: D-ribose 5-phosphate from beta-D-ribopyranose
Step 2 of 2: ribokinase (EC 2.7.1.15). Genes: rbsK (NIASO_11320, W0F276)
  D-ribose + ATP = D-ribose 5-phosphate + ADP + H(+) [RHEA:13697]
